# Arginine biosynthesis - Metapseudomonas otitidis
KEGG pathway poj00220
Organism: Metapseudomonas otitidis (Prokaryotes > Bacteria > other Gammaproteobacteria > Metapseudomonas)
Derived from the reference map by orthology, which does not show that the pathway is active here.
Class: Metabolism > Amino acid metabolism

[Ornithine biosynthesis, glutamate => ornithine (module M00028, complete in this genome)]
1. L-Glutamate => N-Acetyl-L-glutamate. Acetyl-CoA + L-Glutamate <=> CoA + N-Acetyl-L-glutamate (R00259, EC 2.3.1.1). Catalysed by glutamate N-acetyltransferase / amino-acid N-acetyltransferase: argJ (PtoMrB4_12560); amino-acid N-acetyltransferase: argA (PtoMrB4_53640); N-acetylglutamate synthase: PtoMrB4_11220.
2. N-Acetyl-L-glutamate => N-Acetyl-L-glutamate 5-phosphate. ATP + N-Acetyl-L-glutamate <=> ADP + N-Acetyl-L-glutamate 5-phosphate (R02649, EC 2.7.2.8). Catalysed by acetylglutamate kinase: argB (PtoMrB4_01610).
3. N-Acetyl-L-glutamate 5-phosphate => N-Acetyl-L-glutamate 5-semialdehyde. N-Acetyl-L-glutamate 5-semialdehyde + Orthophosphate + NADP+ <=> N-Acetyl-L-glutamate 5-phosphate + NADPH + H+ (R03443, EC 1.2.1.38). Catalysed by N-acetyl-gamma-glutamyl-phosphate reductase: argC (PtoMrB4_53680).
4. N-Acetyl-L-glutamate 5-semialdehyde => N-Acetylornithine. N-Acetylornithine + 2-Oxoglutarate <=> N-Acetyl-L-glutamate 5-semialdehyde + L-Glutamate (R02283, EC 2.6.1.11). Catalysed by acetylornithine/N-succinyldiaminopimelate aminotransferase: PtoMrB4_05590.
5. N-Acetylornithine => L-Ornithine. N-Acetylornithine + H2O <=> Acetate + L-Ornithine (R00669, EC 3.5.1.16). Catalysed by acetylornithine deacetylase: argE (PtoMrB4_34040), PtoMrB4_49340, PtoMrB4_53650. Alternatively: N-Acetylornithine + L-Glutamate <=> L-Ornithine + N-Acetyl-L-glutamate (R02282, EC 2.3.1.35). Catalysed by glutamate N-acetyltransferase / amino-acid N-acetyltransferase: argJ.

[Arginine biosynthesis, ornithine => arginine (module M00844, complete in this genome)]
1. Carbamoyl phosphate + L-Ornithine => L-Citrulline. Carbamoyl phosphate + L-Ornithine <=> Orthophosphate + L-Citrulline (R01398, EC 2.1.3.3). Catalysed by ornithine carbamoyltransferase: argF (PtoMrB4_43840), arcB (PtoMrB4_53280).
2. L-Citrulline + L-Aspartate => N-(L-Arginino)succinate. ATP + L-Citrulline + L-Aspartate <=> AMP + Diphosphate + N-(L-Arginino)succinate (R01954, EC 6.3.4.5). Catalysed by argininosuccinate synthase: argG (PtoMrB4_13990).
3. N-(L-Arginino)succinate => L-Arginine + Fumarate. N-(L-Arginino)succinate <=> Fumarate + L-Arginine (R01086, EC 4.3.2.1). Catalysed by argininosuccinate lyase: argH (PtoMrB4_02070).

[Ornithine-ammonia cycle (module M00978, partly present)]
1. Ammonia => L-Glutamine. ATP + L-Glutamate + Ammonia <=> ADP + Orthophosphate + L-Glutamine (R00253, EC 6.3.1.2). Catalysed by glutamine synthetase: PtoMrB4_02770, spuB (PtoMrB4_02790), PtoMrB4_05730, PtoMrB4_36760, PtoMrB4_44100, glnA (PtoMrB4_52720), PtoMrB4_55410.
2. L-Glutamine => Carbamoyl phosphate. 2 ATP + L-Glutamine + HCO3- + H2O <=> 2 ADP + Orthophosphate + L-Glutamate + Carbamoyl phosphate (R00575, EC 6.3.5.5). Catalysed by carbamoyl-phosphate synthase large subunit: carB (PtoMrB4_48710); carbamoyl-phosphate synthase small subunit: carA (PtoMrB4_48720).
3. Carbamoyl phosphate => L-Citrulline. Reaction R01398 (argF, arcB), as in step 1 of module M00844.
4. L-Citrulline => N-(L-Arginino)succinate. Reaction R01954 (argG), as in step 2 of module M00844.
5. N-(L-Arginino)succinate => L-Arginine. Reaction R01086 (argH), as in step 3 of module M00844.
6. L-Arginine => CO2 + Ammonia. Reaction R13308. No gene is listed for this step.

[Further reactions]
  N-Acetyl-L-citrulline => L-Citrulline. N-Acetyl-L-citrulline + H2O <=> Acetate + L-Citrulline (R09107, EC 3.5.1.16). Catalysed by acetylornithine deacetylase: argE, PtoMrB4_49340, PtoMrB4_53650.
  L-Glutamate <=> Ammonia. L-Glutamate + NAD+ + H2O <=> 2-Oxoglutarate + Ammonia + NADH + H+ (R00243, EC 1.4.1.2). Catalysed by glutamate dehydrogenase: gdhB (PtoMrB4_39790).
  Ammonia <=> Carbamoyl phosphate. ATP + Ammonia + HCO3- <=> ADP + Carbamoyl phosphate + H2O (R00150, EC 2.7.2.2). Catalysed by carbamate kinase: arcC (PtoMrB4_53290).
  L-Glutamate <=> Ammonia. L-Glutamate + NADP+ + H2O <=> 2-Oxoglutarate + Ammonia + NADPH + H+ (R00248, EC 1.4.1.4). Catalysed by glutamate dehydrogenase (NADP+): gdhA (PtoMrB4_10520).
  L-Arginine <=> L-Citrulline. L-Arginine + H2O <=> L-Citrulline + Ammonia (R00552, EC 3.5.3.6). Catalysed by arginine deiminase: arcA (PtoMrB4_53270).
  L-Glutamine => Ammonia. L-Glutamine + H2O <=> L-Glutamate + Ammonia (R00256, EC 3.5.1.2, 6.3.5.5). Catalysed by glutaminase: glsA (PtoMrB4_18080); carbamoyl-phosphate synthase large subunit: carB; carbamoyl-phosphate synthase small subunit: carA.
  Urea <=> Urea-1-carboxylate. ATP + Urea + HCO3- <=> ADP + Orthophosphate + Urea-1-carboxylate (R00774, EC 6.3.4.6). Catalysed by urea/guanidine carboxylase: PtoMrB4_22130.
  Urea-1-carboxylate => CO2. Urea-1-carboxylate + H2O <=> 2 CO2 + 2 Ammonia (R00005, EC 3.5.1.54). Catalysed by allophanate hydrolase: PtoMrB4_22290.
  Urea => Ammonia + HCO3-. Urea + 2 H2O <=> HCO3- + 2 Ammonia (R13420, EC 3.5.1.5). Catalysed by urease subunit alpha: ureC2 (PtoMrB4_07330); urease subunit beta: ureB (PtoMrB4_07340); urease subunit gamma: ureA (PtoMrB4_07370).
  2-Oxoglutarate => L-Glutamate. L-Alanine + 2-Oxoglutarate <=> Pyruvate + L-Glutamate (R00258, EC 2.6.1.2). Catalysed by alanine-synthesizing transaminase: PtoMrB4_32260.
  2-Oxoglutarate => L-Glutamate. L-Aspartate + 2-Oxoglutarate <=> Oxaloacetate + L-Glutamate (R00355, EC 2.6.1.1). Catalysed by aspartate aminotransferase: phhC (PtoMrB4_41870).

[Modules complete in this genome]
  Ornithine biosynthesis, glutamate => ornithine (M00028)
  Arginine biosynthesis, ornithine => arginine (M00844)
